Glycosylphosphatidylinositol-anchor biosynthesis in Tessaracoccus flavescens

Class: Glycolipid biosynthesis. Proteins placed by automatic annotation (unreviewed entries).

Other members. Genes: BW733_09000 (A0A1Q2CXS2), BW733_15705 (A0A1Q2D199)
